UDP-N-acetyl-alpha-D-glucosamine biosynthesis in Beutenbergia cavernae DSM 12333

Class: Nucleotide-sugar biosynthesis. Proteins placed by automatic annotation (unreviewed entries).

Sub-pathway: UDP-N-acetyl-alpha-D-glucosamine from N-acetyl-alpha-D-glucosamine 1-phosphate
Step 1 of 1: UDP-N-acetylglucosamine diphosphorylase (EC 2.7.7.23); glucosamine-1-phosphate N-acetyltransferase (EC 2.3.1.157). Genes: glmU (Bcav_0986, C5C061)
  N-acetyl-alpha-D-glucosamine 1-phosphate + UTP + H(+) = UDP-N-acetyl-alpha-D-glucosamine + diphosphate [RHEA:13509]
  alpha-D-glucosamine 1-phosphate + acetyl-CoA = N-acetyl-alpha-D-glucosamine 1-phosphate + CoA + H(+) [RHEA:13725]
